One subsystem of EMBL GEMs Flectobacillus major DSM 103, a genome-scale metabolic model of Flectobacillus major DSM 103: 3 reactions and 2 genes.
The model file names no subsystems; reactions are grouped by the subsystem or pathway that their identifiers have in BiGG, VMH, KEGG or MetaCyc, so a group may be only a fragment of its pathway.

- ATP + (R)-Glycerate => 3-Phospho-D-glycerate + ADP + H+ in the cytosol. Glycerate kinase (EC 2.7.1.31), encoded by WP_026995422.1.
- Glyoxylate + H+ + NADH => Glycolate + NAD+ in the cytosol. Glycolate dehydrogenase (NAD) (EC 1.1.1.79), encoded by WP_026995508.1.
- Glyoxylate + H+ + NADPH => Glycolate + NADP+ in the cytosol. Glycolate dehydrogenase (NADP) (EC 1.1.1.79), encoded by WP_026995508.1.

Genes: WP_026995422.1, WP_026995508.1

Subsystem: Glyoxylate Metabolism